Organism: Brevibacterium casei. Proteins placed by automatic annotation (unreviewed entries).

Other members. Genes: I6H47_16805 (A0A7T4A2N3)

Pathway: mycobactin biosynthesis (siderophore biosynthesis) in Brevibacterium casei.
